# Caprolactam degradation - Streptomyces glycanivorans
KEGG pathway sgly00930
Organism: Streptomyces glycanivorans (Prokaryotes > Bacteria > Actinomycetota > Streptomyces)
Projected from a reference pathway through KEGG orthologs, so not all of it need apply to this organism.
Only part of this genome's gene assignments is listed here.
Class: Metabolism > Xenobiotics biodegradation and metabolism

Reactions
5-Carboxy-2-pentenoyl-CoA => (3S)-3-Hydroxyadipyl-CoA. 5-Carboxy-2-pentenoyl-CoA + H2O <=> (3S)-3-Hydroxyadipyl-CoA (R06942, EC 4.2.1.17). Catalysed by enoyl-CoA hydratase: P8A20_10875.
